Pathway: Biosynthesis of unsaturated fatty acids - Chromobacterium sp. ATCC 53434
KEGG pathway chro01040
Organism: Chromobacterium sp. ATCC 53434 (Prokaryotes > Bacteria > Betaproteobacteria > Chromobacterium)
Genes are placed on KEGG's reference pathway by orthology. The organism may not use every step.
Class: Metabolism > Lipid metabolism

Reactions
Palmitoyl-CoA => Hexadecanoic acid. Palmitoyl-CoA + H2O <=> CoA + Hexadecanoic acid (R01274, EC 3.1.2.2, 3.1.2.-). Catalysed by acyl-CoA thioesterase I: CXB49_02735; acyl-CoA thioesterase: CXB49_08130.
Stearoyl-CoA => Oleoyl-CoA. Stearoyl-CoA + 2 Ferrocytochrome b5 + Oxygen + 2 H+ <=> Oleoyl-CoA + 2 Ferricytochrome b5 + 2 H2O (R02222, EC 1.14.19.1). Catalysed by stearoyl-CoA desaturase (Delta-9 desaturase): CXB49_04625.
Palmitoyl-CoA => Palmitoleoyl-CoA. Palmitoyl-CoA + 2 Ferrocytochrome b5 + Oxygen + 2 H+ <=> Palmitoleoyl-CoA + 2 Ferricytochrome b5 + 2 H2O (R12173, EC 1.14.19.1). Catalysed by stearoyl-CoA desaturase (Delta-9 desaturase): CXB49_04625.
